Thymidylate biosynthesis in Emticicia oligotrophica DSM 17448

Genome GCF_000263195.1 (Bacteroidota); 2 of 7 orthologous groups present.

- Dcd, dCTP deaminase (COG0717; EC 3.5.4.13): EMTOL_RS20040 (WP_015026212.1, 212 aa)
- ThyA, Thymidylate synthase (COG0207; EC 2.1.1.45): EMTOL_RS15470 (WP_015030246.1, 264 aa)
Not found in this genome: NrdD (COG1328), Dut (COG0756), Dut2 (COG4508), ThyX (COG1351), Tmk (COG0125)
